Organism: Bradyrhizobium hipponense. Proteins placed by automatic annotation (unreviewed entries).

Other members. Genes: opgG (FXV83_07055, A0A5S4YU31), mdoH (FXV83_07060, A0A5S4YUJ5)

Pathway: osmoregulated periplasmic glucan (OPG) biosynthesis (glycan metabolism) in Bradyrhizobium hipponense.
